Organism: Glycine soja. Proteins placed by automatic annotation (unreviewed entries).

Sub-pathway: CDP-diacylglycerol from sn-glycerol 3-phosphate
Step 1 of 3: glycerol-3-phosphate 1-O-acyltransferase (EC 2.3.1.15). Genes: D0Y65_000140 (A0A0B2P6K0), D0Y65_024800 (A0A445J3X3)
  sn-glycerol 3-phosphate + an acyl-CoA = a 1-acyl-sn-glycero-3-phosphate + CoA [RHEA:15325]
Step 2 of 3: 1-acylglycerol-3-phosphate O-acyltransferase (EC 2.3.1.51). Genes: D0Y65_029702 (A0A0B2Q4D1), D0Y65_026514 (A0A0B2QQF1), D0Y65_051460 (A0A0B2R3A1), D0Y65_046925 (A0A445GBG3), D0Y65_039852 (A0A445GNS0), D0Y65_037994 (A0A445H319), D0Y65_033364 (A0A445HKH0), D0Y65_007117 (A0A445LBB9), D0Y65_004309 (A0A445LQH5)
  a 1-acyl-sn-glycero-3-phosphate + an acyl-CoA = a 1,2-diacyl-sn-glycero-3-phosphate + CoA [RHEA:19709]
Step 3 of 3: phosphatidate cytidylyltransferase (EC 2.7.7.41). Genes: D0Y65_027433 (A0A0B2RFC5), D0Y65_054719 (A0A445F866), D0Y65_037419 (A0A445H0M2), D0Y65_005458 (A0A445LVV1)
  a 1,2-diacyl-sn-glycero-3-phosphate + CTP + H(+) = a CDP-1,2-diacyl-sn-glycerol + diphosphate [RHEA:16229]

Not placed at a step:
Other members. Genes: D0Y65_027433 (A0A445IPB9), D0Y65_020017 (A0A445JBV7), D0Y65_012199 (A0A445KN01)

Pathway: CDP-diacylglycerol biosynthesis (phospholipid metabolism) in Glycine soja.
